Tricin biosynthesis

Organism: Cucumis melo
Source: Plant Reactome R-CML-9609573; GO: flavonoid biosynthetic process (GO:0009813)

Inferred computationally, by protein orthology, from the curated rice pathway; names of forms and residue numbers follow that pathway's proteins.

Part of: Secondary metabolism

Steps (the source gives no order):

(1) Conversion of apigenein to luteolin
Equation: NADPH + apigenin + O2 -> H2O + luteolin + NADP+
Takes place in: cytosol

(2) Conversion of chrysoeriol to selgin
Equation: Chrysoeriol + O2 + NADPH -> H2O + Selgin + NADP+
Takes place in: cytosol
Enzyme or catalyst: LOC103494036 [endoplasmic reticulum membrane], flavonoid 3'-monooxygenase activity (EC 1.14.14.82)
Where:
  Chrysoeriol = 4',5,7-trihydroxy-3'-methoxyflavone
  Selgin = 3'-O-methyltricetin

Genes (1): LOC103494036